Cysteine and methionine metabolism - Hemitrygon akajei (red stingray)
KEGG pathway haka00270
Organism: Hemitrygon akajei (red stingray) (Eukaryotes > Animals > other Vertebrates > Cartilaginous fishes)
Derived from the reference map by orthology, which does not show that the pathway is active here.
Class: Metabolism > Amino acid metabolism

[Methionine degradation (module M00035, complete in this genome)]
1. L-Methionine => S-Adenosyl-L-methionine. Orthophosphate + Diphosphate + S-Adenosyl-L-methionine <=> ATP + L-Methionine + H2O (R00177, EC 2.5.1.6). Catalysed by S-adenosylmethionine synthetase: 140714206, mat2ab (140735506), mat2b (140739097).
2. S-Adenosyl-L-methionine => S-Adenosyl-L-homocysteine. S-Adenosyl-L-methionine + DNA cytosine <=> S-Adenosyl-L-homocysteine + 5-Methylcytosine in DNA (R04858, EC 2.1.1.37). Catalysed by DNA (cytosine-5)-methyltransferase 1: dnmt1 (140740269); DNA (cytosine-5)-methyltransferase 3: dnmt3ab (140733568).
3. S-Adenosyl-L-homocysteine => L-Homocysteine. S-Adenosyl-L-homocysteine + H2O <=> Adenosine + L-Homocysteine (R00192, EC 3.13.2.1). Catalysed by adenosylhomocysteinase: ahcy (140736311).
4. L-Serine + L-Homocysteine => L-Cystathionine. L-Serine + L-Homocysteine <=> L-Cystathionine + H2O (R01290, EC 4.2.1.22). Catalysed by cystathionine beta-synthase: 140716683, cbsa (140727441).

[Further reactions]
  S-Adenosyl-L-methionine => S-Adenosylmethioninamine. S-Adenosyl-L-methionine + H+ <=> S-Adenosylmethioninamine + CO2 (R00178, EC 4.1.1.50). Catalysed by S-adenosylmethionine decarboxylase: amd1 (140733083).
  S-Adenosylmethioninamine => 5'-Methylthioadenosine. S-Adenosylmethioninamine + Putrescine <=> 5'-Methylthioadenosine + Spermidine (R01920, EC 2.5.1.16). Catalysed by spermidine synthase: srm (140718211).
  5'-Methylthioadenosine => S-Methyl-5-thio-D-ribose 1-phosphate. 5'-Methylthioadenosine + Orthophosphate <=> Adenine + S-Methyl-5-thio-D-ribose 1-phosphate (R01402, EC 2.4.2.28). Catalysed by 5'-methylthioadenosine phosphorylase: mtap (140741992).
  S-Methyl-5-thio-D-ribose 1-phosphate <=> S-Methyl-5-thio-D-ribulose 1-phosphate (R04420, EC 5.3.1.23). Catalysed by methylthioribose-1-phosphate isomerase: mri1 (140740104).
  4-Methylthio-2-oxobutanoic acid => L-Methionine. 4-Methylthio-2-oxobutanoic acid + L-Glutamate <=> L-Methionine + 2-Oxoglutarate (R07396, EC 2.6.1.5). Catalysed by tyrosine aminotransferase: tat (140740913).
  L-Homocysteine => L-Methionine. 5-Methyltetrahydrofolate + L-Homocysteine <=> Tetrahydrofolate + L-Methionine (R00946, EC 2.1.1.13). Catalysed by 5-methyltetrahydrofolate--homocysteine methyltransferase: mtr (140730318).
  L-Cystathionine <=> L-Cysteine. L-Cystathionine + H2O <=> L-Cysteine + Ammonia + 2-Oxobutanoate (R01001, EC 4.4.1.1). Catalysed by cystathionine gamma-lyase: 140737026.
  S-Adenosyl-L-methionine => S-Adenosyl-L-homocysteine. S-Adenosyl-L-methionine + Glycine <=> S-Adenosyl-L-homocysteine + Sarcosine (R00367, EC 2.1.1.20). Catalysed by glycine N-methyltransferase: gnmt (140733145).
  S-Adenosylmethioninamine => 5'-Methylthioadenosine. S-Adenosylmethioninamine + Spermidine <=> 5'-Methylthioadenosine + Spermine (R02869, EC 2.5.1.22). Catalysed by spermine synthase: sms (140728000).
  L-Homocysteine => L-Methionine. Betaine + L-Homocysteine <=> N,N-Dimethylglycine + L-Methionine (R02821, EC 2.1.1.5). Catalysed by betaine-homocysteine S-methyltransferase: bhmt (140729002).
  L-Homocysteine => L-Methionine. S-Methyl-L-methionine + L-Homocysteine <=> 2 L-Methionine (R11063, EC 2.1.1.10). Catalysed by homocysteine S-methyltransferase: 140726624.
  2-Oxobutanoate <=> (S)-2-Aminobutanoate. (S)-2-Aminobutanoate + 2-Oxoglutarate <=> 2-Oxobutanoate + L-Glutamate (R10991, EC 2.6.1.42). Catalysed by branched-chain amino acid aminotransferase: bcat2 (140719070), bcat1 (140738589).
  (S)-2-Aminobutanoate => gamma-L-Glutamyl-L-2-aminobutyrate. ATP + L-Glutamate + (S)-2-Aminobutanoate <=> ADP + Orthophosphate + gamma-L-Glutamyl-L-2-aminobutyrate (R10993, EC 6.3.2.2). Catalysed by glutamate---cysteine ligase catalytic subunit: gclc (140733422); glutamate---cysteine ligase regulatory subunit: gclm (140736790), 140740420.
  gamma-L-Glutamyl-L-2-aminobutyrate => Ophthalmate. ATP + gamma-L-Glutamyl-L-2-aminobutyrate + Glycine <=> ADP + Orthophosphate + Ophthalmate (R10994, EC 6.3.2.3). Catalysed by glutathione synthase: gss (140736203).
  2-Oxobutanoate <=> (S)-2-Aminobutanoate. L-Alanine + 2-Oxobutanoate <=> Pyruvate + (S)-2-Aminobutanoate (R10992, EC 2.6.1.44). Catalysed by alanine-glyoxylate transaminase / (R)-3-amino-2-methylpropionate-pyruvate transaminase: agxt2 (140728841).
  L-Cysteine <=> Pyruvate. L-Cysteine + H2O <=> Hydrogen sulfide + Pyruvate + Ammonia (R00782, EC 4.4.1.1). Catalysed by cystathionine gamma-lyase: 140737026.
  L-Cysteine <=> Mercaptopyruvate. L-Cysteine + 2-Oxoglutarate <=> Mercaptopyruvate + L-Glutamate (R00895, EC 2.6.1.3). Catalysed by cysteine transaminase: cisd1 (140715302).
  Mercaptopyruvate => Pyruvate. Mercaptopyruvate + Thioredoxin <=> Hydrogen sulfide + Pyruvate + Thioredoxin disulfide (R03105, EC 2.8.1.2). Catalysed by thiosulfate/3-mercaptopyruvate sulfurtransferase: mpst (140719380).
  L-Cystine => Thiocysteine. L-Cystine + H2O <=> Pyruvate + Ammonia + Thiocysteine (R02408, EC 4.4.1.1). Catalysed by cystathionine gamma-lyase: 140737026.
  L-Serine => Dehydroalanine. L-Serine <=> Dehydroalanine + H2O (R00590, EC 4.3.1.17). Catalysed by L-serine/L-threonine ammonia-lyase: sdsl (140738304).
  3-Phosphonooxypyruvate <=> 3-Phospho-D-glycerate. 3-Phospho-D-glycerate + NAD+ <=> 3-Phosphonooxypyruvate + NADH + H+ (R01513, EC 1.1.1.95). Catalysed by D-3-phosphoglycerate dehydrogenase / 2-oxoglutarate reductase: phgdh (140728480).
  (2R)-3-Sulfolactate <=> 3-Sulfopyruvate. (2R)-3-Sulfolactate + NAD+ <=> 3-Sulfopyruvate + NADH + H+ (R07136, EC 1.1.1.37). Catalysed by malate dehydrogenase: 140717645, mdh1ab (140730561); malate dehydrogenase: mdh2 (140731873).

[Modules complete in this genome]
  Methionine degradation (M00035)
  Cysteine biosynthesis, homocysteine + serine => cysteine (M00338)
